A KEGG organism pathway
Organism: Methylobacterium radiotolerans (Prokaryotes > Bacteria > Alphaproteobacteria > Methylobacterium)
Genes are placed on KEGG's reference pathway by orthology. The organism may not use every step.

## Reaction sequence 1 (genes listed for only part of it)
(1) Catechol => cis,cis-Muconate. Reaction R00817. No gene is listed for this step.
(2) cis,cis-Muconate <=> (S)-5-Oxo-2,5-dihydrofuran-2-acetate. Reaction R06989. No gene is listed for this step.
(3) (S)-5-Oxo-2,5-dihydrofuran-2-acetate <=> 2-Oxo-2,3-dihydrofuran-5-acetate (R06990, EC 5.3.3.4). Catalysed by muconolactone D-isomerase: Mrad2831_0331.
(4) 2-Oxo-2,3-dihydrofuran-5-acetate => 3-Oxoadipate. 2-Oxo-2,3-dihydrofuran-5-acetate + H2O <=> 3-Oxoadipate (R02991, EC 3.1.1.24). Catalysed by 3-oxoadipate enol-lactonase: Mrad2831_3606, Mrad2831_5931.

## Further reactions
- Cyclohexane-1-carboxylate => trans-4-Hydroxycyclohexanecarboxylate. Cyclohexane-1-carboxylate + 2 Reduced ferredoxin + Oxygen + 2 H+ <=> trans-4-Hydroxycyclohexanecarboxylate + 2 Oxidized ferredoxin + H2O (R13327, EC 1.14.15.40). Catalysed by 3-phenylpropionate/trans-cinnamate dioxygenase ferredoxin reductase component: Mrad2831_3561; ferredoxin, 2Fe-2S: Mrad2831_1946.
- Catechol => 2-Hydroxymuconate semialdehyde. Catechol + Oxygen <=> 2-Hydroxymuconate semialdehyde (R00816, EC 1.13.11.2). Catalysed by catechol 2,3-dioxygenase: Mrad2831_5250, Mrad2831_5773.
- 2-Hydroxymuconate <=> gamma-Oxalocrotonate (R03966, EC 5.3.2.6). Catalysed by 4-oxalocrotonate tautomerase: Mrad2831_0300, Mrad2831_5867.
- gamma-Oxalocrotonate => 2-Hydroxy-2,4-pentadienoate. gamma-Oxalocrotonate <=> 2-Hydroxy-2,4-pentadienoate + CO2 (R02602, EC 4.1.1.77). Catalysed by 2-oxo-3-hexenedioate decarboxylase: Mrad2831_4067.
- 3-Oxoadipyl-CoA => Succinyl-CoA + Acetyl-CoA. Succinyl-CoA + Acetyl-CoA <=> CoA + 3-Oxoadipyl-CoA (R00829, EC 2.3.1.16). Catalysed by acetyl-CoA acyltransferase: Mrad2831_1059.
- 3-Oxoadipate => Succinyl-CoA. 3-Oxoadipate + Acetyl-CoA <=> Acetoacetate + Succinyl-CoA (R13360, EC 2.3.1.318). Catalysed by 3-oxoadipate:acetyl-CoA acetyltransferase: Mrad2831_5318.
- 2-Carboxy-2,5-dihydro-5-oxofuran-2-acetate <=> 2-Oxo-2,3-dihydrofuran-5-acetate. 2-Carboxy-2,5-dihydro-5-oxofuran-2-acetate <=> 2-Oxo-2,3-dihydrofuran-5-acetate + CO2 (R03470, EC 4.1.1.44). Catalysed by 4-carboxymuconolactone decarboxylase: Mrad2831_0594, Mrad2831_3252, Mrad2831_3981.
- Pimeloyl-CoA => 6-Carboxyhex-2-enoyl-CoA. Pimeloyl-CoA + NAD+ <=> 6-Carboxyhex-2-enoyl-CoA + NADH + H+ (R05311, EC 1.3.1.62). Catalysed by pimeloyl-CoA dehydrogenase large subunit: Mrad2831_1060; pimeloyl-CoA dehydrogenase small subunit: Mrad2831_1061.
- 3-Hydroxypimeloyl-CoA => 3-Oxopimeloyl-CoA. 3-Hydroxypimeloyl-CoA + NAD+ <=> 3-Oxopimeloyl-CoA + NADH + H+ (R05305, EC 1.1.1.35). Catalysed by 3-hydroxyacyl-CoA dehydrogenase / enoyl-CoA hydratase / 3-hydroxybutyryl-CoA epimerase: Mrad2831_0006; 3-hydroxyacyl-CoA dehydrogenase: Mrad2831_1058.
- 3-Oxopimeloyl-CoA => Glutaryl-CoA. 3-Oxopimeloyl-CoA + CoA <=> Glutaryl-CoA + Acetyl-CoA (R05586, EC 2.3.1.16). Catalysed by acetyl-CoA acyltransferase: Mrad2831_1059.
- Glutaryl-CoA => Crotonoyl-CoA. Glutaryl-CoA + Electron-transferring flavoprotein <=> Crotonoyl-CoA + Reduced electron-transferring flavoprotein + CO2 (R02488, EC 1.3.8.6). Catalysed by glutaryl-CoA dehydrogenase: Mrad2831_5095.
- Crotonoyl-CoA => (S)-3-Hydroxybutanoyl-CoA. (S)-3-Hydroxybutanoyl-CoA <=> Crotonoyl-CoA + H2O (R03026, EC 4.2.1.17). Catalysed by enoyl-CoA hydratase: Mrad2831_3781; 3-hydroxyacyl-CoA dehydrogenase / enoyl-CoA hydratase / 3-hydroxybutyryl-CoA epimerase: Mrad2831_0006.
- (S)-3-Hydroxybutanoyl-CoA => Acetoacetyl-CoA. (S)-3-Hydroxybutanoyl-CoA + NADP+ <=> Acetoacetyl-CoA + NADPH + H+ (R01976, EC 1.1.1.157). Catalysed by 3-hydroxybutyryl-CoA dehydrogenase: Mrad2831_1939, Mrad2831_2962.
- Acetoacetyl-CoA => Acetyl-CoA. 2 Acetyl-CoA <=> CoA + Acetoacetyl-CoA (R00238, EC 2.3.1.16, 2.3.1.9). Catalysed by acetyl-CoA C-acetyltransferase: Mrad2831_1059, Mrad2831_0003, Mrad2831_0689, Mrad2831_4451, Mrad2831_5118.
- (1E)-4-Oxobut-1-ene-1,2,4-tricarboxylate => 4-Carboxy-4-hydroxy-2-oxoadipate. 4-Carboxy-4-hydroxy-2-oxoadipate <=> (1E)-4-Oxobut-1-ene-1,2,4-tricarboxylate + H2O (R04478, EC 4.2.1.83). Catalysed by 4-oxalmesaconate hydratase: Mrad2831_5915.
- 3-Sulfocatechol => 2-Hydroxymuconate. 3-Sulfocatechol + Oxygen + H2O <=> 2-Hydroxymuconate + Sulfite (R07795, EC 1.13.11.2). Catalysed by catechol 2,3-dioxygenase: Mrad2831_5250, Mrad2831_5773.

Name of this pathway: Benzoate degradation - Methylobacterium radiotolerans
KEGG pathway mrd00362
Class: Metabolism > Xenobiotics biodegradation and metabolism
